EMBL GEMs Pseudomonas rhizosphaerae DSM 16299: Citric Acid Cycle
Organism: Pseudomonas rhizosphaerae DSM 16299
12 reactions and 20 genes.
The model file names no subsystems; reactions are grouped by the subsystem or pathway that their identifiers have in BiGG, VMH, KEGG or MetaCyc, so a group may be only a fragment of its pathway.

1. Oxoglutarate dehydrogenase (dihydrolipoamide S-succinyltransferase), EC 2.3.1.61
   Coenzyme A + S Succinyldihydrolipoamide → Succinyl-CoA + Dihydrolipoamide  (cytosol)
   Genes: WP_043190631.1

2. Succinyl-CoA synthetase (ADP-forming), EC 6.2.1.5
   ATP + Coenzyme A + Succinate ⇌ ADP + Phosphate + Succinyl-CoA  (cytosol)
   Genes: WP_043190621.1 and WP_043190625.1

3. Fumarase, EC 4.2.1.2
   Fumarate + H2O ⇌ L-Malate  (cytosol)
   Genes: WP_043186683.1 or WP_043187111.1 or WP_043193344.1

4. Malate dehydrogenase (ubiquinone 8 as acceptor)
   L-Malate + Ubiquinone-8 → Oxaloacetate + Ubiquinol-8  (cytosol)
   Genes: WP_043190618.1 or WP_043192940.1

5. Citrate synthase, EC 2.3.3.3
   Acetyl-CoA + H2O + Oxaloacetate → Citrate + Coenzyme A + H+  (cytosol)
   Genes: WP_043190646.1

6. Aconitase, EC 4.2.1.3
   Citrate ⇌ Isocitrate  (cytosol)
   Genes: WP_043188041.1 or WP_084139721.1

7. Aconitase (half-reaction B, Isocitrate hydro-lyase), EC 4.2.1.3
   Cis-Aconitate + H2O ⇌ Isocitrate  (cytosol)
   Genes: WP_043188041.1 or WP_084139721.1

8. Isocitrate dehydrogenase (NADP), EC 1.1.1.42
   Isocitrate + Nicotinamide adenine dinucleotide phosphate ⇌ 2-Oxoglutarate + CO2 + Nicotinamide adenine dinucleotide phosphate - reduced  (cytosol)
   Genes: WP_043190065.1

9. 2-Oxogluterate dehydrogenase, EC 2.3.1.61
   2-Oxoglutarate + Coenzyme A + Nicotinamide adenine dinucleotide → CO2 + Nicotinamide adenine dinucleotide - reduced + Succinyl-CoA  (cytosol)
   Genes: WP_043190628.1 and WP_043190631.1 and WP_043190634.1

10. Aconitase (half-reaction A, Citrate hydro-lyase), EC 4.2.1.3
   Citrate ⇌ Cis-Aconitate + H2O  (cytosol)
   Genes: WP_043188041.1 or WP_084139721.1

11. Citrate lyase, EC 4.1.3.6
   Citrate → Acetate + Oxaloacetate  (cytosol)
   Genes: WP_043187788.1

12. Succinate dehydrogenase, EC 1.3.5.1
   Flavin adenine dinucleotide reduced + Fumarate → Flavin adenine dinucleotide oxidized + Succinate  (cytosol)
   Genes: WP_043192376.1 or (WP_043190637.1 and WP_043190640.1 and WP_043190643.1 and WP_043193659.1)